Nucleotide Metabolism in Chryseobacterium vrystaatense LMG 22846
Subsystem of EMBL GEMs Chryseobacterium vrystaatense LMG 22846, a genome-scale metabolic model of Chryseobacterium vrystaatense LMG 22846. It holds 4 reactions and 4 genes.
The model file names no subsystems; reactions are grouped by the subsystem or pathway that their identifiers have in BiGG, VMH, KEGG or MetaCyc, so a group may be only a fragment of its pathway.

- AMP + Inorganic triphosphate <=> ADP + Diphosphate in the cytosol. Adenylate kinase (Inorganic triphosphate) (EC 2.7.4.3), encoded by WP_034746035.1.
- CMP + H+ + H2O => Ammonium + UMP in the cytosol. CMP deaminase (EC 3.5.4.12), encoded by WP_034740271.1.
- ATP + Ammonium + UTP => ADP + CTP + 2 H+ + Phosphate in the cytosol. CTP synthase  NH3 (EC 6.3.4.2), encoded by WP_034749349.1.
- H+ + H2O + 5-Methylcytosine <=> Ammonium + Thymine in the cytosol. 5-Methylcytosine aminohydrolase (EC 3.5.4.1), encoded by WP_034739278.1.